7,8-dihydroneopterin triphosphate biosynthesis in Nocardia alba

Class: Cofactor biosynthesis. Proteins placed by automatic annotation (unreviewed entries).

Sub-pathway: 7,8-dihydroneopterin triphosphate from GTP
Step 1 of 1: GTP cyclohydrolase I (EC 3.5.4.16). Genes: folE (DFR71_2175, A0A4R1G3A0)
  GTP + H2O = 7,8-dihydroneopterin 3'-triphosphate + formate + H(+) [RHEA:17473]
